Glycine cleavage in Frigidibacter mobilis cai42

Genome GCF_001620265.1 (Alphaproteobacteria); 5 of 5 orthologous groups present.

- GcvP1, Glycine cleavage system protein P (pyridoxal-binding), N-terminal domain (COG0403; EC 1.4.4.2): AKL17_RS13765 (WP_066814287.1, 945 aa)
  N(6)-[(R)-lipoyl]-L-lysyl-[glycine-cleavage complex H protein] + glycine + H(+) = N(6)-[(R)-S(8)-aminomethyldihydrolipoyl]-L-lysyl-[glycine-cleavage complex H protein] + CO2
- GcvP2, Glycine cleavage system protein P (pyridoxal-binding), C-terminal domain (COG1003; EC 1.4.4.2): AKL17_RS13765 (WP_066814287.1, 945 aa)
  N(6)-[(R)-lipoyl]-L-lysyl-[glycine-cleavage complex H protein] + glycine + H(+) = N(6)-[(R)-S(8)-aminomethyldihydrolipoyl]-L-lysyl-[glycine-cleavage complex H protein] + CO2
- GcvT, Glycine cleavage system protein T (aminomethyltransferase) (COG0404; EC 2.1.2.10): AKL17_RS01095 (WP_066808798.1, 793 aa), AKL17_RS02690 (WP_066809574.1, 376 aa), AKL17_RS02930 (WP_066809663.1, 833 aa), AKL17_RS08860 (WP_066812665.1, 806 aa), AKL17_RS10885 (WP_066813380.1, 993 aa), AKL17_RS13775 (WP_066814292.1, 374 aa), AKL17_RS14205 (WP_066814417.1, 981 aa), AKL17_RS26125 (WP_236937974.1, 375 aa)
  N(6)-[(R)-S(8)-aminomethyldihydrolipoyl]-L-lysyl-[protein] + (6S)-5,6,7,8-tetrahydrofolate = N(6)-[(R)-dihydrolipoyl]-L-lysyl-[protein] + (6R)-5,10-methylene-5,6,7,8-tetrahydrofolate + NH4(+)
- GcvH, Glycine cleavage system protein H (lipoate-binding) (COG0509): AKL17_RS13770 (WP_066814290.1, 119 aa)
- Lpd, Dihydrolipoyl dehydrogenase (COG1249; EC 1.8.1.4): AKL17_RS02195 (WP_066809336.1, 472 aa), AKL17_RS12910 (WP_066814029.1, 452 aa), AKL17_RS13180 (WP_066814113.1, 465 aa), AKL17_RS17095 (WP_066815519.1, 462 aa), AKL17_RS20390 (WP_066817106.1, 666 aa)
  N(6)-[(R)-dihydrolipoyl]-L-lysyl-[protein] + NAD(+) = N(6)-[(R)-lipoyl]-L-lysyl-[protein] + NADH + H(+)
